Pathway: Peptidoglycan biosynthesis - Hathewaya histolytica
KEGG pathway hhw00550
Organism: Hathewaya histolytica (Prokaryotes > Bacteria > Clostridia > Hathewaya)
Genes are placed on KEGG's reference pathway by orthology. The organism may not use every step.
Only part of this genome's gene assignments is listed here.
Class: Metabolism > Glycan biosynthesis and metabolism

[Reactions]
* UDP-N-acetyl-alpha-D-glucosamine => UDP-N-acetyl-3-(1-carboxyvinyl)-D-glucosamine. Phosphoenolpyruvate + UDP-N-acetyl-alpha-D-glucosamine <=> UDP-N-acetyl-3-(1-carboxyvinyl)-D-glucosamine + Orthophosphate (R00660, EC 2.5.1.7). Catalysed by UDP-N-acetylglucosamine 1-carboxyvinyltransferase: murA1 (NCTC503_02255), murAB (NCTC503_02654).
* UDP-N-acetyl-3-(1-carboxyvinyl)-D-glucosamine => UDP-N-acetylmuramate. UDP-N-acetylmuramate + NAD+ <=> UDP-N-acetyl-3-(1-carboxyvinyl)-D-glucosamine + NADH + H+ (R03191, EC 1.3.1.98). Catalysed by UDP-N-acetylmuramate dehydrogenase: murB (NCTC503_00433).
* UDP-N-acetylmuramate => UDP-N-acetylmuramoyl-L-alanine. ATP + UDP-N-acetylmuramate + L-Alanine <=> ADP + Orthophosphate + UDP-N-acetylmuramoyl-L-alanine (R03193, EC 6.3.2.8). Catalysed by UDP-N-acetylmuramate--alanine ligase: murC (NCTC503_02529).
* UDP-N-acetylmuramoyl-L-alanine => UDP-N-acetylmuramoyl-L-alanyl-D-glutamate. ATP + UDP-N-acetylmuramoyl-L-alanine + D-Glutamate <=> ADP + Orthophosphate + UDP-N-acetylmuramoyl-L-alanyl-D-glutamate (R02783, EC 6.3.2.9). Catalysed by UDP-N-acetylmuramoylalanine--D-glutamate ligase: murD (NCTC503_02490).
* UDP-N-acetylmuramoyl-L-alanyl-gamma-D-glutamyl-L-lysine + D-Alanyl-D-alanine => UDPMurNAc(oyl-L-Ala-D-gamma-Glu-L-Lys-D-Ala-D-Ala). ATP + UDP-N-acetylmuramoyl-L-alanyl-gamma-D-glutamyl-L-lysine + D-Alanyl-D-alanine <=> ADP + Orthophosphate + UDPMurNAc(oyl-L-Ala-D-gamma-Glu-L-Lys-D-Ala-D-Ala) (R04573, EC 6.3.2.10). Catalysed by UDP-N-acetylmuramoyl-tripeptide--D-alanyl-D-alanine ligase: murF (NCTC503_01151).
* UDPMurNAc(oyl-L-Ala-D-gamma-Glu-L-Lys-D-Ala-D-Ala) + di-trans,poly-cis-Undecaprenyl phosphate => MurAc(oyl-L-Ala-D-gamma-Glu-L-Lys-D-Ala-D-Ala)-diphospho-undecaprenol. UDPMurNAc(oyl-L-Ala-D-gamma-Glu-L-Lys-D-Ala-D-Ala) + di-trans,poly-cis-Undecaprenyl phosphate <=> UMP + MurAc(oyl-L-Ala-D-gamma-Glu-L-Lys-D-Ala-D-Ala)-diphospho-undecaprenol (R05629, EC 2.7.8.13). Catalysed by phospho-N-acetylmuramoyl-pentapeptide-transferase: mraY (NCTC503_01152).
* MurAc(oyl-L-Ala-D-gamma-Glu-L-Lys-D-Ala-D-Ala)-diphospho-undecaprenol => Undecaprenyl-diphospho-N-acetylmuramoyl-(N-acetylglucosamine)-L-alanyl-gamma-D-glutamyl-L-lysyl-D-alanyl-D-alanine. MurAc(oyl-L-Ala-D-gamma-Glu-L-Lys-D-Ala-D-Ala)-diphospho-undecaprenol + UDP-N-acetyl-alpha-D-glucosamine <=> Undecaprenyl-diphospho-N-acetylmuramoyl-(N-acetylglucosamine)-L-alanyl-gamma-D-glutamyl-L-lysyl-D-alanyl-D-alanine + UDP (R05662, EC 2.4.1.227). Catalysed by UDP-N-acetylglucosamine--N-acetylmuramyl-(pentapeptide) pyrophosphoryl-undecaprenol N-acetylglucosamine transferase: murG (NCTC503_01086).
* Undecaprenyl-diphospho-N-acetylmuramoyl-(N-acetylglucosamine)-L-alanyl-gamma-D-glutamyl-L-lysyl-D-alanyl-D-alanine => Undecaprenyl-diphospho-N-acetylmuramoyl-(N-acetylglucosamine)-L-alanyl-D-isoglutaminyl-L-lysyl-D-alanyl-D-alanine. ATP + Undecaprenyl-diphospho-N-acetylmuramoyl-(N-acetylglucosamine)-L-alanyl-gamma-D-glutamyl-L-lysyl-D-alanyl-D-alanine + Ammonia <=> ADP + Orthophosphate + Undecaprenyl-diphospho-N-acetylmuramoyl-(N-acetylglucosamine)-L-alanyl-D-isoglutaminyl-L-lysyl-D-alanyl-D-alanine (R05030, EC 6.3.5.13). Catalysed by lipid II isoglutaminyl synthase (glutamine-hydrolysing): cobQ_2 (NCTC503_02121); lipid II isoglutaminyl synthase (glutamine-hydrolysing): murE1 (NCTC503_02120).
* UDP-N-acetylmuramoyl-L-alanyl-D-glutamate => UDP-N-acetylmuramoyl-L-alanyl-gamma-D-glutamyl-meso-2,6-diaminopimelate. ATP + UDP-N-acetylmuramoyl-L-alanyl-D-glutamate + meso-2,6-Diaminoheptanedioate <=> ADP + Orthophosphate + UDP-N-acetylmuramoyl-L-alanyl-gamma-D-glutamyl-meso-2,6-diaminopimelate (R02788, EC 6.3.2.13). Catalysed by UDP-N-acetylmuramoyl-L-alanyl-D-glutamate--2,6-diaminopimelate ligase: murE (NCTC503_01150).
* UDP-N-acetylmuramoyl-L-alanyl-gamma-D-glutamyl-meso-2,6-diaminopimelate + D-Alanyl-D-alanine => UDP-N-acetylmuramoyl-L-alanyl-D-glutamyl-6-carboxy-L-lysyl-D-alanyl-D-alanine. ATP + UDP-N-acetylmuramoyl-L-alanyl-gamma-D-glutamyl-meso-2,6-diaminopimelate + D-Alanyl-D-alanine <=> ADP + Orthophosphate + UDP-N-acetylmuramoyl-L-alanyl-D-glutamyl-6-carboxy-L-lysyl-D-alanyl-D-alanine (R04617, EC 6.3.2.10). Catalysed by UDP-N-acetylmuramoyl-tripeptide--D-alanyl-D-alanine ligase: murF.
* UDP-N-acetylmuramoyl-L-alanyl-D-glutamyl-6-carboxy-L-lysyl-D-alanyl-D-alanine + di-trans,poly-cis-Undecaprenyl phosphate => Undecaprenyl-diphospho-N-acetylmuramoyl-L-alanyl-D-glutamyl-meso-2,6-diaminopimeloyl-D-alanyl-D-alanine. UDP-N-acetylmuramoyl-L-alanyl-D-glutamyl-6-carboxy-L-lysyl-D-alanyl-D-alanine + di-trans,poly-cis-Undecaprenyl phosphate <=> UMP + Undecaprenyl-diphospho-N-acetylmuramoyl-L-alanyl-D-glutamyl-meso-2,6-diaminopimeloyl-D-alanyl-D-alanine (R05630, EC 2.7.8.13). Catalysed by phospho-N-acetylmuramoyl-pentapeptide-transferase: mraY.
* Undecaprenyl-diphospho-N-acetylmuramoyl-L-alanyl-D-glutamyl-meso-2,6-diaminopimeloyl-D-alanyl-D-alanine => Undecaprenyl-diphospho-N-acetylmuramoyl-(N-acetylglucosamine)-L-alanyl-D-glutamyl-meso-2,6-diaminopimeloyl-D-alanyl-D-alanine. Undecaprenyl-diphospho-N-acetylmuramoyl-L-alanyl-D-glutamyl-meso-2,6-diaminopimeloyl-D-alanyl-D-alanine + UDP-N-acetyl-alpha-D-glucosamine <=> Undecaprenyl-diphospho-N-acetylmuramoyl-(N-acetylglucosamine)-L-alanyl-D-glutamyl-meso-2,6-diaminopimeloyl-D-alanyl-D-alanine + UDP (R05032, EC 2.4.1.227). Catalysed by UDP-N-acetylglucosamine--N-acetylmuramyl-(pentapeptide) pyrophosphoryl-undecaprenol N-acetylglucosamine transferase: murG.
* UDP-N-acetyl-3-(1-carboxyvinyl)-D-glucosamine => UDP-N-acetylmuramate. UDP-N-acetylmuramate + NADP+ <=> UDP-N-acetyl-3-(1-carboxyvinyl)-D-glucosamine + NADPH + H+ (R03192, EC 1.3.1.98). Catalysed by UDP-N-acetylmuramate dehydrogenase: murB.
* D-Alanine <=> D-Alanyl-D-alanine. ATP + 2 D-Alanine <=> ADP + Orthophosphate + D-Alanyl-D-alanine (R01150, EC 6.3.2.4). Catalysed by D-alanine-D-alanine ligase: ddl (NCTC503_02283).
* trans,trans-Farnesyl diphosphate => di-trans,poly-cis-Undecaprenyl diphosphate. trans,trans-Farnesyl diphosphate + 8 Isopentenyl diphosphate <=> di-trans,poly-cis-Undecaprenyl diphosphate + 8 Diphosphate (R06447, EC 2.5.1.31). Catalysed by undecaprenyl diphosphate synthase: uppS1 (NCTC503_00941), uppS (NCTC503_01436).
* di-trans,poly-cis-Undecaprenyl diphosphate => di-trans,poly-cis-Undecaprenyl phosphate. di-trans,poly-cis-Undecaprenyl diphosphate + H2O <=> di-trans,poly-cis-Undecaprenyl phosphate + Orthophosphate (R05627, EC 3.6.1.27). Catalysed by undecaprenyl-diphosphatase: uppP (NCTC503_02117).

[Other genes on the map]
* ftsW_1 (NCTC503_00428): peptidoglycan glycosyltransferase [K03588; EC 2.4.99.28]
* ftsW_2 (NCTC503_01153): peptidoglycan glycosyltransferase [K03588; EC 2.4.99.28]
* pbpA_1 (NCTC503_00429): penicillin-binding protein A [K05364]
* ponA (NCTC503_01978): penicillin-binding protein 1A [K05366; EC 2.4.99.28, 3.4.16.4]
* pbpH (NCTC503_01689): penicillin-binding protein 2 [K05515; EC 3.4.16.4]
* rodA (NCTC503_01685): peptidoglycan glycosyltransferase [K05837; EC 2.4.99.28]
* dacC (NCTC503_01219): serine-type D-Ala-D-Ala carboxypeptidase (penicillin-binding protein 5/6) [K07258; EC 3.4.16.4]
* dacB_2 (NCTC503_01225): serine-type D-Ala-D-Ala carboxypeptidase (penicillin-binding protein 5/6) [K07258; EC 3.4.16.4]
* dacB_3 (NCTC503_01669): serine-type D-Ala-D-Ala carboxypeptidase (penicillin-binding protein 5/6) [K07258; EC 3.4.16.4]
* penA (NCTC503_01149): stage V sporulation protein D (sporulation-specific penicillin-binding protein) [K08384]
